Organism: Hordeum vulgare
Source: MapMan bin assignment (PLAZA 5.0)

Genes assigned to this bin (1):
- Horvu_MOREX_4H01G015800

MapMan bin: Lipid metabolism > phytosterol biosynthesis > phytosterol homeostasis > regulatory protein (HISE1)
Identifier: 5.5.5.1
Parent bin: Lipid metabolism > phytosterol biosynthesis > phytosterol homeostasis
